C1-metabolism > dihydroneopterin aldolase
Eucalyptus grandis, MapMan bin assignment (MapMan 3, Phytozome 201)

Identifier: 25.9
Parent bin: C1-metabolism

Genes assigned to this bin (1):
- LOC104452735 (dihydroneopterin aldolase 1)
